Fatty acid biosynthesis in Nocardia alba

Class: Lipid metabolism. Proteins placed by automatic annotation (unreviewed entries).

Member: beta-ketoacyl-[acyl-carrier-protein] synthase III (EC 2.3.1.180). Genes: DFR71_5704 (A0A4R1FGA0), fabH (DFR71_1351, A0A4R1G243)
  malonyl-[ACP] + acetyl-CoA + H(+) = 3-oxobutanoyl-[ACP] + CO2 + CoA [RHEA:12080]
Member: 3-oxoacyl-[acyl-carrier-protein] reductase (EC 1.1.1.100). Genes: DFR71_4144 (A0A4R1FPB8)
  a (3R)-hydroxyacyl-[ACP] + NADP(+) = a 3-oxoacyl-[ACP] + NADPH + H(+) [RHEA:17397]
Other members. Genes: acpP (DFR71_5328, A0A4R1FJG5), DFR71_3933 (A0A4R1FNT5), DFR71_3014 (A0A4R1FRX6)
